Organism: Nonomuraea longispora. Proteins placed by automatic annotation (unreviewed entries).

Sub-pathway: adenosylcobalamin from cob(II)yrinate a,c-diamide
Step 2 of 7: corrinoid adenosyltransferase (EC 2.5.1.17). Genes: E1267_09695 (A0A4R4NI04)
  2 cob(II)yrinate a,c diamide + reduced [electron-transfer flavoprotein] + 2 ATP = 2 adenosylcob(III)yrinate a,c-diamide + 2 triphosphate + oxidized [electron-transfer flavoprotein] + 3 H(+) [RHEA:11528]
  2 cob(II)alamin + reduced [electron-transfer flavoprotein] + 2 ATP = 2 adenosylcob(III)alamin + 2 triphosphate + oxidized [electron-transfer flavoprotein] + 3 H(+) [RHEA:28671]
Step 5 of 7: adenosylcobinamide-phosphate guanylyltransferase (EC 2.7.7.62); adenosylcobinamide kinase (EC 2.7.1.156). Genes: E1267_37055 (A0A4V2XIU8)
  adenosylcob(III)inamide phosphate + GTP + H(+) = adenosylcob(III)inamide-GDP + diphosphate [RHEA:22712]
  adenosylcob(III)inamide + GTP = adenosylcob(III)inamide phosphate + GDP + H(+) [RHEA:15765]
  adenosylcob(III)inamide + ATP = adenosylcob(III)inamide phosphate + ADP + H(+) [RHEA:15769]
Step 7 of 7: adenosylcobinamide-GDP ribazoletransferase (EC 2.7.8.26). Genes: cobS (E1267_37065, A0A4R4MU83)
  alpha-ribazole 5'-phosphate + adenosylcob(III)inamide-GDP = adenosylcob(III)alamin 5'-phosphate + GMP + H(+) [RHEA:23560]
  alpha-ribazole + adenosylcob(III)inamide-GDP = adenosylcob(III)alamin + GMP + H(+) [RHEA:16049]

Not placed at a step:
Other members. Genes: E1267_41095 (A0A4R4MKB7), E1267_41085 (A0A4R4MKE1), E1267_41090 (A0A4R4MQF5), E1267_30340 (A0A4R4N2J7), cbiE (E1267_26290, A0A4R4N3X6), cobM (E1267_13930, A0A4R4NDK7), E1267_13925 (A0A4R4NHW3), cbiE (E1267_13935, A0A4R4NJT4), cobD (E1267_06080, A0A4R4NLD7)

Pathway: adenosylcobalamin biosynthesis (cofactor biosynthesis) in Nonomuraea longispora.
